L-methionine biosynthesis via salvage pathway in Pelodictyon phaeoclathratiforme BU-1

Class: Amino-acid biosynthesis. Proteins placed by automatic annotation (unreviewed entries).

Sub-pathway: L-methionine from S-methyl-5-thio-alpha-D-ribose 1-phosphate
Step 1 of 6: S-methyl-5-thioribose-1-phosphate isomerase (EC 5.3.1.23). Genes: mtnA (Ppha_2073, B4SD21)
  5-(methylsulfanyl)-alpha-D-ribose 1-phosphate = 5-(methylsulfanyl)-D-ribulose 1-phosphate [RHEA:19989]
